A KEGG organism pathway
Organism: Coprinopsis cinerea (gray shag) (Eukaryotes > Fungi > Basidiomycetes > Agaricomycetes)
Genes are placed on KEGG's reference pathway by orthology. The organism may not use every step.

Reaction sequence 1
1. Acetyl-CoA + Oxaloacetate <=> Citrate. Citrate + CoA <=> Acetyl-CoA + H2O + Oxaloacetate (R00351, EC 2.3.3.1). Catalysed by citrate synthase: CC1G_14401, CC1G_12964, CC1G_13461.
2. Citrate <=> cis-Aconitate. Citrate <=> cis-Aconitate + H2O (R01325, EC 4.2.1.3). Catalysed by aconitate hydratase: CC1G_10805.
3. cis-Aconitate <=> Isocitrate. Isocitrate <=> cis-Aconitate + H2O (R01900, EC 4.2.1.3). Catalysed by aconitate hydratase: CC1G_10805.
4. Isocitrate => Glyoxylate. Isocitrate <=> Succinate + Glyoxylate (R00479, EC 4.1.3.1). Catalysed by isocitrate/methylisocitrate lyase: CC1G_06620, CC1G_07122.
5. Acetyl-CoA + Glyoxylate <=> (S)-Malate. (S)-Malate + CoA <=> Acetyl-CoA + H2O + Glyoxylate (R00472, EC 2.3.3.9). Catalysed by malate synthase: CC1G_02345.
6. (S)-Malate <=> Oxaloacetate. (S)-Malate + NAD+ <=> Oxaloacetate + NADH + H+ (R00342, EC 1.1.1.37). Catalysed by malate dehydrogenase: CC1G_09115, CC1G_06656.

Reaction sequence 2 (genes listed for only part of it)
1. D-Ribulose 1,5-bisphosphate => 2-Phosphoglycolate + 3-Phospho-D-glycerate. Reaction R03140. No gene is listed for this step.
2. 2-Phosphoglycolate => Glycolate. Reaction R01334. No gene is listed for this step.
3. Glycolate + Oxygen <=> Glyoxylate + Hydrogen peroxide. Reaction R00475. No gene is listed for this step.
4. Hydrogen peroxide => Oxygen. 2 Hydrogen peroxide <=> Oxygen + 2 H2O (R00009, EC 1.11.1.6). Catalysed by catalase: CC1G_05908, CC1G_03890, CC1G_09926, CC1G_11919.
5. From the product of step 3: Glyoxylate + L-Glutamate => 2-Oxoglutarate + Glycine. Glycine + 2-Oxoglutarate <=> Glyoxylate + L-Glutamate (R00372, EC 2.6.1.44). Catalysed by alanine-glyoxylate transaminase / serine-glyoxylate transaminase / serine-pyruvate transaminase: CC1G_05719.
- Alternative to step 5: Glyoxylate => Glycine. L-Alanine + Glyoxylate <=> Pyruvate + Glycine (R00369, EC 2.6.1.44). Catalysed by alanine-glyoxylate transaminase / serine-glyoxylate transaminase / serine-pyruvate transaminase: CC1G_05719.
6. Glycine => L-Serine. 5,10-Methylenetetrahydrofolate + Glycine + H2O <=> Tetrahydrofolate + L-Serine (R00945, EC 2.1.2.1). Catalysed by glycine hydroxymethyltransferase: CC1G_10328.
7. L-Serine + Glyoxylate <=> Hydroxypyruvate + Glycine (R00588, EC 2.6.1.45). Catalysed by alanine-glyoxylate transaminase / serine-glyoxylate transaminase / serine-pyruvate transaminase: CC1G_05719.
8. Hydroxypyruvate => D-Glycerate. D-Glycerate + NAD+ <=> Hydroxypyruvate + NADH + H+ (R01388, EC 1.1.1.26). Catalysed by glyoxylate reductase: CC1G_14185.
9. D-Glycerate => 3-Phospho-D-glycerate. ATP + D-Glycerate <=> ADP + 3-Phospho-D-glycerate (R01514, EC 2.7.1.31). Catalysed by D-glycerate 3-kinase: CC1G_11816.
10. From the product of step 7: Glycine => Ammonia. Glycine + Tetrahydrofolate + NAD+ <=> 5,10-Methylenetetrahydrofolate + Ammonia + CO2 + NADH + H+ (R01221, EC 1.4.1.27). Catalysed by glycine cleavage system P protein (glycine dehydrogenase): CC1G_01843; dihydrolipoyl dehydrogenase: CC1G_07310; glycine cleavage system T protein (aminomethyltransferase): CC1G_04041; glycine cleavage system H protein: CC1G_06761.

Further reactions
- Acetyl-CoA => Acetoacetyl-CoA. 2 Acetyl-CoA <=> CoA + Acetoacetyl-CoA (R00238, EC 2.3.1.9). Catalysed by acetyl-CoA C-acetyltransferase: CC1G_14616.
- Formate <=> CO2. Formate + NAD+ <=> H+ + CO2 + NADH (R00519, EC 1.17.1.9). Catalysed by formate dehydrogenase: CC1G_03226.
- Oxalate => Oxalyl-CoA. ATP + Oxalate + CoA <=> AMP + Diphosphate + Oxalyl-CoA (R01558, EC 6.2.1.8). Catalysed by oxalate---CoA ligase: CC1G_01700.
- Glycolate <=> Glyoxylate. Glycolate + NAD+ <=> Glyoxylate + NADH + H+ (R00717, EC 1.1.1.26). Catalysed by glyoxylate reductase: CC1G_14185.
- L-Glutamate => L-Glutamine. ATP + L-Glutamate + Ammonia <=> ADP + Orthophosphate + L-Glutamine (R00253, EC 6.3.1.2). Catalysed by glutamine synthetase: CC1G_12298, CC1G_00362.
- Acetate => Acetyl-CoA. ATP + Acetate + CoA <=> AMP + Diphosphate + Acetyl-CoA (R00235, EC 6.2.1.1). Catalysed by acetyl-CoA synthetase: CC1G_09467.
- 4-Hydroxy-2-oxoglutarate <=> Pyruvate + Glyoxylate (R00470, EC 4.1.3.16). Catalysed by 4-hydroxy-2-oxoglutarate aldolase: CC1G_04219, CC1G_06285.

This pathway is Glyoxylate and dicarboxylate metabolism - Coprinopsis cinerea (gray shag).
KEGG pathway cci00630
Class: Metabolism > Carbohydrate metabolism

Modules complete in this genome
- Glyoxylate cycle (M00012)
- Glycine cleavage system (M00621)
